Organism: Daphnia galeata. Proteins placed by automatic annotation (unreviewed entries).

Sub-pathway: S-adenosyl-L-methionine from L-methionine
Step 1 of 1: methionine adenosyltransferase (EC 2.5.1.6). Genes: DGAL_LOCUS10302 (A0A8J2W6C5)
  L-methionine + ATP + H2O = S-adenosyl-L-methionine + phosphate + diphosphate [RHEA:21080]

Not placed at a step:
Other members. Genes: DGAL_LOCUS13512 (A0A8J2WSP4)

Pathway: S-adenosyl-L-methionine biosynthesis (amino-acid biosynthesis) in Daphnia galeata.
